AMP biosynthesis via salvage pathway in Mesorhizobium muleiense

Class: Purine metabolism. Proteins placed by automatic annotation (unreviewed entries).

Sub-pathway: AMP from ADP
Step 1 of 1: adenylate kinase (EC 2.7.4.3). Genes: adk (SAMN05428953_102263, A0A1G8LJN0)
  AMP + ATP = 2 ADP [RHEA:12973]

Sub-pathway: AMP from adenine
Step 1 of 1: adenine phosphoribosyltransferase (EC 2.4.2.7). Genes: apt (SAMN05428953_12063, A0A1G9ELU9)
  AMP + diphosphate = 5-phospho-alpha-D-ribose 1-diphosphate + adenine [RHEA:16609]
